Myo-inositol biosynthesis in Armillaria solidipes

Class: Polyol metabolism. Proteins placed by automatic annotation (unreviewed entries).

Sub-pathway: myo-inositol from D-glucose 6-phosphate
Step 1 of 2: inositol-3-phosphate synthase (EC 5.5.1.4). Genes: ARMSODRAFT_967122 (A0A2H3AJZ4), ARMSODRAFT_957722 (A0A2H3BIB3)
  D-glucose 6-phosphate = 1D-myo-inositol 3-phosphate [RHEA:10716]
Step 2 of 2: inositol-phosphate phosphatase (EC 3.1.3.25). Genes: ARMSODRAFT_1019521 (A0A2H3BDK2), ARMSODRAFT_501623 (A0A2H3BZH4), ARMSODRAFT_875638 (A0A2H3C3H6)
  a myo-inositol phosphate + H2O = myo-inositol + phosphate [RHEA:24056]
